Reactions with no subsystem in Planococcus kocurii ATCC 43650
Subsystem of EMBL GEMs Planococcus kocurii ATCC 43650, a genome-scale metabolic model of Planococcus kocurii ATCC 43650. It holds 22 reactions and 16 genes.

1. 3 hydroxyacyl CoA dehydratase  3 hydroxydodecanoyl CoA (ECOAH5_2)
   (S)-3-Hydroxydodecanoyl-CoA <=> H2O + Trans Dodec 2 enoyl CoA  (cytosol)
   Genes: WP_058385684.1 or WP_058385930.1

2. NAD(P)H-flavin oxidoreductase (FLDO), EC 1.5.1.39
   Reduced FMN + NADP+ => FMN + H+ + NADPH  (cytosol)
   Genes: WP_058384391.1

3. Glutathione peroxidase (GTHPe_1)
   Oxidized glutathione + 2 H2O <=> 2 Reduced glutathione + Hydrogen peroxide  (extracellular space)
   Genes: WP_058384014.1

4. 3 hydroxyacyl CoA dehydrogenase  acetoacetyl CoA (HACD1_2)
   Acetoacetyl-CoA + H+ + NADH <=> NAD+ + S 3 Hydroxybutyryl CoA  (cytosol)
   Genes: WP_058384438.1 or WP_058385886.1

5. 3 hydroxyacyl CoA dehydratase  3 hydroxybutanoyl CoA (ECOAH1_2)
   S 3 Hydroxybutyryl CoA <=> Crotonoyl-CoA + H2O  (cytosol)
   Genes: WP_058385684.1 or WP_058385930.1

6. IMP cyclohydrolase (ICH), EC 3.5.4.10
   5-Formamido-1-(5-phospho-D-ribosyl)imidazole-4-carboxamide => H2O + IMP  (cytosol)
   Genes: WP_058386054.1

7. 3-ketoacyl-CoA thiolase (KAT2), EC 2.3.1.9
   3-Oxohexanoyl-CoA + CoA => Acetyl-CoA + Butanoyl-CoA  (cytosol)
   Genes: WP_058386436.1

8. Hydroxymethylglutaryl CoA synthase (ir) (HMGCOASi), EC 2.3.3.10
   Acetoacetyl-CoA + Acetyl-CoA + H2O => CoA + H+ + Hydroxymethylglutaryl CoA  (cytosol)

9. 3-ketoacyl-CoA thiolase (KAT3), EC 2.3.1.9
   3-Oxooctanoyl-CoA + CoA => Acetyl-CoA + Hexanoyl-CoA (n-C6:0CoA)  (cytosol)
   Genes: WP_058386436.1

10. 3-ketoacyl-CoA thiolase (KAT4), EC 2.3.1.9
   3-Oxodecanoyl-CoA + CoA => Acetyl-CoA + Octanoyl-CoA (n-C8:0CoA)  (cytosol)
   Genes: WP_058386436.1

11. 3-ketoacyl-CoA thiolase (KAT5), EC 2.3.1.9
   3-Oxododecanoyl-CoA + CoA => Acetyl-CoA + Decanoyl-CoA (n-C10:0CoA)  (cytosol)
   Genes: WP_058386436.1

12. 3-ketoacyl-CoA thiolase (KAT6), EC 2.3.1.9
   3-Oxotetradecanoyl-CoA + CoA => Acetyl-CoA + Dodecanoyl-CoA (n-C12:0CoA)  (cytosol)
   Genes: WP_058386436.1

13. 3-ketoacyl-CoA thiolase (KAT7), EC 2.3.1.9
   3-Oxohexadecanoyl-CoA + CoA => Acetyl-CoA + Tetradecanoyl-CoA (n-C14:0CoA)  (cytosol)
   Genes: WP_058386436.1

14. Nicotinate phosphoribosyltransferase (NCTPPRT)
   Nicotinate D-ribonucleotide + Diphosphate <=> H+ + Nicotinate + 5-Phospho-alpha-D-ribose 1-diphosphate  (cytosol)
   Genes: WP_058386071.1

15. Phosphoglycerate kinase (PGK_1)
   3-Phospho-D-glyceroyl phosphate + ADP <=> 3-Phospho-D-glycerate + ATP  (cytosol)
   Genes: WP_058385897.1

16. Phosphoglycerate mutase (PGM_1), EC 5.4.2.12
   3-Phospho-D-glycerate <=> D-Glycerate 2-phosphate  (cytosol)
   Genes: WP_058385363.1 or WP_058385895.1

17. SCYSSL (SCYSSL_1)
   2 Reduced glutathione + S-Sulfo-L-cysteine <=> L-Cysteine + Oxidized glutathione + H+ + Sulfite  (cytosol)

18. O succinylhomoserine lyase  L cysteine (SHSL1_1)
   L-Cysteine + O-Succinyl-L-homoserine => H+ + Succinate + L Cystathionine  (cytosol)
   Genes: WP_058384662.1

19. Cystathionine g lyase (CYSTGL_1)
   H2O + L Cystathionine => 2-Oxobutanoate + L-Cysteine + Ammonium  (cytosol)
   Genes: WP_058384399.1

20. Biomass reaction (Growth)
   0.000215957 10-Formyltetrahydrofolate + 0.497466 L-Alanine + 0.000215957 S-Adenosyl-L-methionine + 0.286451 L-Arginine + 0.233442 L-Asparagine + 0.233442 L-Aspartate + 52.4155 ATP + 0.00504062 Calcium + 0.00504062 Chloride + 0.000557809 CoA + 9.68419e-05 Co2+ + 0.129292 CTP + 0.000686609 Cu2+ + 0.0886878 L-Cysteine + 0.0253397 DATP + 0.0261638 DCTP + 0.0261638 DGTP + 0.0253397 DTTP + 0.000215957 FAD + 0.00650293 Fe2+ + 0.00756142 Fe3+ + 0.254849 L-Glutamine + 0.254849 L-Glutamate + 0.59329 Glycine + 0.208303 GTP + 47.0666 H2O + 0.0917461 L-Histidine + 0.281354 L-Isoleucine + 0.189029 Potassium + 0.436303 L-Leucine + 0.332324 L-Lysine + 0.148832 L-Methionine + 0.00840103 Magnesium + 0.000215957 5,10-Methylenetetrahydrofolate + 0.000669178 Mn2+ + 9.68419e-05 Menaquinol 8 + 0.00177318 NAD+ + 0.000432883 NADP+ + 0.179414 L-Phenylalanine + 0.214074 L-Proline + 0.000215957 Pyridoxal 5'-phosphate + 0.000215957 Riboflavin + 0.208977 L-Serine + 0.004201 Sulfate + 0.000215957 5,6,7,8-Tetrahydrofolate + 0.000215957 Thiamine diphosphate + 0.245675 L-Threonine + 0.0550478 L-Tryptophan + 0.133541 L-Tyrosine + 0.0968419 Undecaprenyl-diphospho-N-acetylmuramoyl-(N-acetylglucosamine)-L-ala-D-glu-meso-2,6-diaminopimeloyl-D-ala-D-ala + 0.139553 UTP + 0.409798 L-Valine + 0.000330231 Zinc => 52.2462 ADP + 52.2462 H+ + 52.242 Phosphate + 0.749462 Diphosphate  (cytosol)

21. Cystathionine b lyase (CYSTL_1)
   H2O + L Cystathionine => L-Homocysteine + Ammonium + Pyruvate  (cytosol)
   Genes: WP_058384661.1

22. Cystathionine b synthase (CYSTS_2)
   L-Homocysteine + L-Serine => H2O + L Cystathionine  (cytosol)
   Genes: WP_058384398.1